Phospholipid metabolism in Pueribacillus theae

Class: Lipid metabolism. Proteins placed by automatic annotation (unreviewed entries).

Member: acyl phosphate:glycerol-3-phosphate acyltransferase (EC 2.3.1.275). Genes: plsY (DCC39_06170, A0A2U1K5A3)
  an acyl phosphate + sn-glycerol 3-phosphate = a 1-acyl-sn-glycero-3-phosphate + phosphate [RHEA:34075]
Member: phosphate acyltransferase (EC 2.3.1.274). Genes: plsX (DCC39_00845, A0A2U1K7H0)
  a fatty acyl-[ACP] + phosphate = an acyl phosphate + holo-[ACP] [RHEA:42292]
